Glycerolipid metabolism in unclassified Acidaminococcus (metagenomic species pangenome msp_1277)
Subsystem of Gut microbiome atlas model msp_1277, a genome-scale metabolic model of unclassified Acidaminococcus (metagenomic species pangenome msp_1277). It holds 10 reactions.
The model file names no subsystems; reactions are grouped by the subsystem or pathway that their identifiers have in BiGG, VMH, KEGG or MetaCyc, so a group may be only a fragment of its pathway.

1. Glycerol:NAD+ oxidoreductase (rxn00763), EC 1.1.1.1, 1.1.1.2, 1.1.1.21, 1.1.1.72
   NADH + H+ + D-Glyceraldehyde => NAD + Glycerol  (cytosol)

2. Glycerol:NADP+ oxidoreductase (rxn00765), EC 1.1.1.1, 1.1.1.2, 1.1.1.21, 1.1.1.72
   NADPH + H+ + D-Glyceraldehyde => NADP + Glycerol  (cytosol)

3. D-Glyceraldehyde:NAD+ oxidoreductase (rxn01286), EC 1.2.1.3
   H2O + NAD + D-Glyceraldehyde => NADH + 2 H+ + Glycerate  (cytosol)

4. acyl-CoA:sn-glycerol-3-phosphate 1-O-acyltransferase (rxn05901), EC 2.3.1.15
   Glycerol-3-phosphate + Acyl-CoA => CoA + 1-Acyl-sn-glycerol 3-phosphate  (cytosol)

5. 1-acylglycerol-3-phosphate O-acyltransferase (rxn06140), EC 2.3.1.51
   1-Acyl-sn-glycerol 3-phosphate + Acyl-CoA => CoA + 1,2-diacyl-sn-glycerol 3-phosphate  (cytosol)

6. Phosphatidylglycerol:membrane-derived-oligosaccharide-D-glucose (rxn06850), EC 2.7.8.20
   Phosphatidylglycerol + Diglucosyl-diacylglycerol <=> 1,2-Diacyl-sn-glycerol + Glycerophosphoglycoglycerolipid  (cytosol)

7. ATP:1,2-diacylglycerol 3-phosphotransferase (rxn06139), EC 2.7.1.107
   ATP + 1,2-Diacyl-sn-glycerol => ADP + 1,2-diacyl-sn-glycerol 3-phosphate  (cytosol)

8. 1,2-Diacyl-sn-glycerol acylhydrolase (rxn06217), EC 3.1.1.3, 3.1.1.79
   H2O + 1,2-Diacyl-sn-glycerol => Carboxylic acid + H+ + Glyceride  (cytosol)

9. UDPglucose:1,2-diacylglycerol 3-D-glucosyltransferase (rxn06219), EC 2.4.1.157
   UDP-glucose + 1,2-Diacyl-sn-glycerol <=> UDP + Glcbeta1->3acyl2Gro  (cytosol)

10. Digalactosyl-diacylglycerol galactohydrolase (rxn11609), EC 3.2.1.22
   H2O + DGDG => Galactose + MGDG  (cytosol)